Path2Models BMID000000140689: Folate biosynthesis
Organism: Uncultured termite group 1 bacterium phylotype Rs-D17
16 reactions and 9 genes.
The model assigns no subsystems; reactions are grouped by the KEGG pathway of their KEGG reaction, so a group may be only a fragment of its pathway. Arrows are two-way because the pipeline did not curate directions.

1. 7,8-dihydropteroate:L-glutamate ligase (ADP-forming), EC 6.3.2.12, 6.3.2.17
   H(+) + dihydrofolate(2-) + ADP + phosphate <=> ATP + L-glutamate + 7,8-dihydropteroate  (intracellular)
   Genes: TGRD_491 or MetaCyc_GJAD_522_MONOMER
   KEGG R02237

2. 2-amino-4-hydroxy-6-hydroxymethyl-7,8-dihydropteridine-diphosphate:4-aminobenzoate 2-amino-4-hydroxydihydropteridine-6-methenyltransferase, EC 2.5.1.15
   2-Amino-4-hydroxy-6-hydroxymethyl-7,8-dihydropteridine diphosphate + 4-aminobenzoate <=> diphosphate(3-) + 7,8-dihydropteroate  (intracellular)
   Genes: TGRD_208 or MetaCyc_GJAD_225_MONOMER
   KEGG R03067

3. 2-amino-4-hydroxy-6-hydroxymethyl-7,8-dihydropteridine:4-aminobenzoate 2-amino-4-hydroxydihydropteridine-6-methenyltransferase, EC 2.5.1.15
   H2O + 7,8-dihydropteroate <=> 4-aminobenzoate + 2-amino-6-(hydroxymethyl)-7,8-dihydropteridin-4-ol  (intracellular)
   Genes: TGRD_208
   KEGG R03066

4. ATP:2-amino-4-hydroxy-6-hydroxymethyl-7,8-dihydropteridine 6'-pyrophosphotransferase, EC 2.7.6.3
   H(+) + 2-Amino-4-hydroxy-6-hydroxymethyl-7,8-dihydropteridine diphosphate + AMP <=> ATP + 2-amino-6-(hydroxymethyl)-7,8-dihydropteridin-4-ol  (intracellular)
   Genes: TGRD_196 or MetaCyc_GJAD_212_MONOMER
   KEGG R03503

5. 2-amino-4-hydroxy-6-(D-erythro-1,2,3-trihydroxypropyl)-7,8-dihydropteridine glycolaldehyde-lyase, EC 4.1.2.25
   7,8-dihydroneopterin <=> glycolaldehyde + 2-amino-6-(hydroxymethyl)-7,8-dihydropteridin-4-ol  (intracellular)
   KEGG R03504

6. R04638, EC 3.6.1.-, 3.6.1.n4
   H2O + 7,8-dihydroneopterin 3'-triphosphate(4-) <=> H(+) + diphosphate(3-) + 7,8-dihydroneopterin 3'-phosphate(2-)  (intracellular)
   KEGG R04638

7. R04621, EC 3.6.1.-
   phosphate + 7,8-dihydroneopterin <=> 7,8-dihydroneopterin 3'-phosphate(2-) + H2O  (intracellular)
   KEGG R04621

8. Tetrahydrofolyl-[Glu](n):L-glutamate gamma-ligase (ADP-forming), EC 6.3.2.17
   Tetrahydrofolyl-[Glu](n) + ATP + L-glutamate <=> Tetrahydrofolyl-[Glu](n) + ADP + phosphate  (intracellular)
   Genes: TGRD_491
   KEGG R04241

9. Tetrahydrofolate:L-glutamate gamma-ligase (ADP-forming), EC 6.3.2.17
   ATP + (6S)-5,6,7,8-tetrahydrofolate + L-glutamate <=> a tetrahydrofolate-glutamate + ADP + phosphate  (intracellular)
   Genes: TGRD_491
   KEGG R00942

10. GTP 8,9-hydrolase, EC 3.5.4.16
   H(+) + H2O + GTP <=> Formamidopyrimidine nucleoside triphosphate  (intracellular)
   Genes: TGRD_207
   KEGG R00428

11. formamidopyrimidine nucleoside triphosphate amidohydrolase, EC 3.5.4.16
   H2O + Formamidopyrimidine nucleoside triphosphate <=> 2 H(+) + formate + triaminopyrimidine triphosphate  (intracellular)
   Genes: TGRD_207
   KEGG R05046

12. 2,5-Diaminopyrimidine nucleoside triphosphate mutase, EC 3.5.4.16
   H(+) + triaminopyrimidine triphosphate <=> 2,5-Diamino-6-(5'-triphosphoryl-3',4'-trihydroxy-2'-oxopentyl)- amino-4-oxopyrimidine  (intracellular)
   Genes: TGRD_207
   KEGG R05048

13. 2-Amino-4-hydroxy-6-(erythro-1,2,3-trihydroxypropyl) dihydropteridine triphosphate hydrolase, EC 3.5.4.16
   H(+) + H2O + 7,8-dihydroneopterin 3'-triphosphate(4-) <=> 2,5-Diamino-6-(5'-triphosphoryl-3',4'-trihydroxy-2'-oxopentyl)- amino-4-oxopyrimidine  (intracellular)
   Genes: TGRD_207
   KEGG R04639

14. 5,6,7,8-tetrahydrofolate:NADP+ oxidoreductase, EC 1.5.1.3
   H(+) + dihydrofolate(2-) + NADPH <=> NADP(+) + (6S)-5,6,7,8-tetrahydrofolate  (intracellular)
   KEGG R00939

15. 2-amino-4-hydroxy-6-(erythro-1,2,3-trihydroxypropyl) dihydropteridine triphosphate lyase, EC 4.2.3.12
   H(+) + triphosphate(4-) + 6-pyruvoyl-5,6,7,8-tetrahydropterin <=> H(+) + 7,8-dihydroneopterin 3'-triphosphate(4-)  (intracellular)
   Genes: TGRD_679 or MetaCyc_GJAD_724_MONOMER
   KEGG R04286

16. 7,8-dihydroneopterin 3'-triphosphate acetaldehyde-lyase (6-carboxy-5,6,7,8-tetrahydropterin and triphosphate-forming), EC 4.1.2.50
   H(+) + H2O + 7,8-dihydroneopterin 3'-triphosphate(4-) <=> 2 H(+) + 6-carboxy-5,6,7,8-tetrahydropterin + triphosphate(4-) + acetaldehyde  (intracellular)
   Genes: TGRD_679
   KEGG R09959